Phytocassane biosynthesis

Organism: Glycine max
Source: Plant Reactome R-GMA-1119583; GO: diterpene phytoalexin biosynthetic process (GO:0051502)

Inferred computationally, by protein orthology, from the curated rice pathway; names of forms and residue numbers follow that pathway's proteins.

Parent pathway: Secondary metabolism

Steps:

Reaction 1: ent-copalyl diphosphate->ent-cassa-12,15-diene+diphosphate
Equation: ent-copalyl diphosphate -> ent-cassa-12,15-diene + PPi
Takes place in: cytosol
Catalysed by: DW1, ent-cassa-12,15-diene synthase activity (EC 4.2.3.28)
Where:
  ent-copalyl diphosphate = 5beta,9alpha,10alpha-labda-8(20),13-dien-15-yl diphosphate

Members (1): DW1